# Tryptophan metabolism - Crossiella sp. CA-258035
KEGG pathway cros00380
Organism: Crossiella sp. CA-258035 (Prokaryotes > Bacteria > Actinomycetota > Crossiella)
Projected from a reference pathway through KEGG orthologs, so not all of it need apply to this organism.
Class: Metabolism > Amino acid metabolism

[Reactions]
* L-Tryptophan => L-Formylkynurenine. L-Tryptophan + Oxygen <=> L-Formylkynurenine (R00678, EC 1.13.11.11). Catalysed by tryptophan 2,3-dioxygenase: N8J89_13490.
* 3-Hydroxy-L-kynurenine => 3-Hydroxyanthranilate. 3-Hydroxy-L-kynurenine + H2O <=> 3-Hydroxyanthranilate + L-Alanine (R02668, EC 3.7.1.3). Catalysed by kynureninase: kynU (N8J89_13495).
* 2-Aminomuconate semialdehyde => 2-Aminomuconate. 2-Aminomuconate semialdehyde + NAD+ + H2O <=> 2-Aminomuconate + H+ + NADH (R03889, EC 1.2.1.32). Catalysed by aminomuconate-semialdehyde/2-hydroxymuconate-6-semialdehyde dehydrogenase: N8J89_10330.
* L-Tryptophan => Indole. L-Tryptophan + H2O <=> Indole + Pyruvate + Ammonia (R00673, EC 4.1.99.1). Catalysed by tryptophanase: N8J89_29715.
* 3-Hydroxyanthranilate => Cinnavalininate. 2 3-Hydroxyanthranilate + 4 Oxygen <=> Cinnavalininate + 2 Superoxide + 2 Hydrogen peroxide + 2 H+ (R02670, EC 1.11.1.21, 1.11.1.6). Catalysed by catalase: N8J89_30915, N8J89_35790; catalase-peroxidase: katG (N8J89_19175).
* Indole-3-acetaldehyde => Indole-3-acetate. Indole-3-acetaldehyde + NAD+ + H2O <=> Indole-3-acetate + NADH + H+ (R02678, EC 1.2.1.3). Catalysed by aldehyde dehydrogenase (NAD+): N8J89_04220, N8J89_13260.
* (Indol-3-yl)acetamide => Indole-3-acetate. (Indol-3-yl)acetamide + H2O <=> Indole-3-acetate + Ammonia (R03096, EC 3.5.1.4). Catalysed by amidase: N8J89_08920, N8J89_20490, N8J89_24680, N8J89_26550.
* L-Formylkynurenine => Formylanthranilate. L-Formylkynurenine + H2O <=> Formylanthranilate + L-Alanine (R03936, EC 3.7.1.3). Catalysed by kynureninase: kynU.
* L-Kynurenine => Anthranilate. L-Kynurenine + H2O <=> Anthranilate + L-Alanine (R00987, EC 3.7.1.3). Catalysed by kynureninase: kynU.
* 2-Oxoadipate => Glutaryl-CoA. 2-Oxoadipate + CoA + NAD+ <=> Glutaryl-CoA + CO2 + NADH + H+ (R01933, EC 1.2.1.-). Catalysed by dihydrolipoyl dehydrogenase: lpdA (N8J89_09150), lpdA (N8J89_23020).
* Glutaryl-CoA => Crotonoyl-CoA. Glutaryl-CoA + Electron-transferring flavoprotein <=> Crotonoyl-CoA + Reduced electron-transferring flavoprotein + CO2 (R02488, EC 1.3.8.6). Catalysed by glutaryl-CoA dehydrogenase: N8J89_17325, N8J89_27060.
* Crotonoyl-CoA => (S)-3-Hydroxybutanoyl-CoA. (S)-3-Hydroxybutanoyl-CoA <=> Crotonoyl-CoA + H2O (R03026, EC 4.2.1.17). Catalysed by enoyl-CoA hydratase: N8J89_30830, N8J89_34715, N8J89_38775; 3-hydroxyacyl-CoA dehydrogenase / enoyl-CoA hydratase / 3-hydroxybutyryl-CoA epimerase: N8J89_36570.
* (S)-3-Hydroxybutanoyl-CoA => Acetoacetyl-CoA. (S)-3-Hydroxybutanoyl-CoA + NAD+ <=> Acetoacetyl-CoA + NADH + H+ (R01975, EC 1.1.1.35). Catalysed by 3-hydroxyacyl-CoA dehydrogenase / enoyl-CoA hydratase / 3-hydroxybutyryl-CoA epimerase: N8J89_36570.
* Acetoacetyl-CoA => Acetyl-CoA. 2 Acetyl-CoA <=> CoA + Acetoacetyl-CoA (R00238, EC 2.3.1.9). Catalysed by acetyl-CoA C-acetyltransferase: N8J89_13185, N8J89_34945, N8J89_36565, N8J89_37285, N8J89_40735.
* 5-Hydroxyindoleacetaldehyde => 5-Hydroxyindoleacetate. 5-Hydroxyindoleacetaldehyde + NAD+ + H2O <=> 5-Hydroxyindoleacetate + H+ + NADH (R04903, EC 1.2.1.3). Catalysed by aldehyde dehydrogenase (NAD+): N8J89_04220, N8J89_13260.
* Melatonin => 6-Hydroxymelatonin. Melatonin + [Reduced NADPH---hemoprotein reductase] + Oxygen <=> 6-Hydroxymelatonin + [Oxidized NADPH---hemoprotein reductase] + H2O (R03629, EC 1.14.14.1). Catalysed by cytochrome P450 / NADPH-cytochrome P450 reductase: N8J89_15005.
